Vesicle trafficking > post-Golgi trafficking > vesicle tethering > TRAPP-II complex-specific components > component TRS120/VAN4
Trifolium pratense, MapMan bin assignment (PLAZA 5.0)

Identifier: 22.3.4.6.1
Parent bin: Vesicle trafficking > post-Golgi trafficking > vesicle tethering > TRAPP-II complex-specific components

Genes assigned to this bin (3):
- TPR.G38939
- TPR.G38909
- TPR.G40835
